Organism: Sequoiadendron giganteum
Source: MapMan bin assignment (PLAZA 5.0)

Genes assigned to this bin (2):
- SEGI_22483
- SEGI_23272

MapMan bin: RNA biosynthesis > transcriptional regulation > transcriptional repression > transcriptional co-repressor (TPL/TPR)
Identifier: 15.5.51.1
Parent bin: RNA biosynthesis > transcriptional regulation > transcriptional repression
